# Valine, leucine and isoleucine biosynthesis - Bradyrhizobium diazoefficiens USDA 110
KEGG pathway bja00290
Organism: Bradyrhizobium diazoefficiens USDA 110 (Prokaryotes > Bacteria > Alphaproteobacteria > Bradyrhizobium)
The steps and any description are KEGG's general ones. This genome's genes are matched to them by orthology.
Class: Metabolism > Amino acid metabolism

Valine/isoleucine biosynthesis, pyruvate => valine / 2-oxobutanoate => isoleucine (module M00019, complete in this genome)
1) Pyruvate => (S)-2-Acetolactate. (S)-2-Acetolactate + CO2 <=> 2 Pyruvate (R00226, EC 2.2.1.6). Catalysed by acetolactate synthase I/II/III large subunit: blr4023, bll2965, ilvI (bll6503), iivG (bll6813), bll7231; acetolactate synthase I/III small subunit: ilvH (bll6501).
2) (S)-2-Acetolactate <=> 3-Hydroxy-3-methyl-2-oxobutanoic acid (R05071, EC 1.1.1.86). Catalysed by ketol-acid reductoisomerase: ilvC (bll6497), bll6335.
3) 3-Hydroxy-3-methyl-2-oxobutanoic acid <=> (R)-2,3-Dihydroxy-3-methylbutanoate. (R)-2,3-Dihydroxy-3-methylbutanoate + NADP+ <=> 3-Hydroxy-3-methyl-2-oxobutanoic acid + NADPH + H+ (R04440, EC 1.1.1.86). Catalysed by ketol-acid reductoisomerase: ilvC, bll6335.
  Alternative to steps 2-3: (S)-2-Acetolactate => (R)-2,3-Dihydroxy-3-methylbutanoate. (R)-2,3-Dihydroxy-3-methylbutanoate + NADP+ <=> (S)-2-Acetolactate + NADPH + H+ (R04439, EC 1.1.1.86). Catalysed by ketol-acid reductoisomerase: ilvC, bll6335.
4) (R)-2,3-Dihydroxy-3-methylbutanoate => 3-Methyl-2-oxobutanoic acid. (R)-2,3-Dihydroxy-3-methylbutanoate <=> 3-Methyl-2-oxobutanoic acid + H2O (R04441, EC 4.2.1.9). Catalysed by dihydroxy-acid dehydratase: ilvD (bll4536), ilvD (bll4763), bll6092.
5) 3-Methyl-2-oxobutanoic acid => L-Valine. L-Valine + 2-Oxoglutarate <=> 3-Methyl-2-oxobutanoic acid + L-Glutamate (R01214, EC 2.6.1.42). Catalysed by branched-chain amino acid aminotransferase: bll7459, ilvE (bll0229), ilvE (bll6278).
6) New starting compound: 2-Oxobutanoate => (S)-2-Aceto-2-hydroxybutanoate. Pyruvate + 2-Oxobutanoate <=> (S)-2-Aceto-2-hydroxybutanoate + CO2 (R08648, EC 2.2.1.6). Catalysed by acetolactate synthase I/II/III large subunit: blr4023, bll2965, ilvI, iivG, bll7231; acetolactate synthase I/III small subunit: ilvH.
7) (S)-2-Aceto-2-hydroxybutanoate <=> (R)-3-Hydroxy-3-methyl-2-oxopentanoate (R05069, EC 1.1.1.86). Catalysed by ketol-acid reductoisomerase: ilvC, bll6335.
8) (R)-3-Hydroxy-3-methyl-2-oxopentanoate <=> (R)-2,3-Dihydroxy-3-methylpentanoate. (R)-2,3-Dihydroxy-3-methylpentanoate + NADP+ <=> (R)-3-Hydroxy-3-methyl-2-oxopentanoate + NADPH + H+ (R05068, EC 1.1.1.86). Catalysed by ketol-acid reductoisomerase: ilvC, bll6335.
9) (R)-2,3-Dihydroxy-3-methylpentanoate => (S)-3-Methyl-2-oxopentanoic acid. (R)-2,3-Dihydroxy-3-methylpentanoate <=> (S)-3-Methyl-2-oxopentanoic acid + H2O (R05070, EC 4.2.1.9). Catalysed by dihydroxy-acid dehydratase: ilvD, bll6092.
10) (S)-3-Methyl-2-oxopentanoic acid => L-Isoleucine. L-Isoleucine + 2-Oxoglutarate <=> (S)-3-Methyl-2-oxopentanoic acid + L-Glutamate (R02199, EC 2.6.1.42). Catalysed by branched-chain amino acid aminotransferase: bll7459, ilvE.

Leucine biosynthesis, 2-oxoisovalerate => 2-oxoisocaproate (module M00432, complete in this genome)
1) 3-Methyl-2-oxobutanoic acid + Acetyl-CoA => alpha-Isopropylmalate. alpha-Isopropylmalate + CoA <=> Acetyl-CoA + 3-Methyl-2-oxobutanoic acid + H2O (R01213, EC 2.3.3.13). Catalysed by 2-isopropylmalate synthase: leuA (bll6435), blr3792.
2) alpha-Isopropylmalate <=> (2R,3S)-3-Isopropylmalate. alpha-Isopropylmalate <=> 2-Isopropylmaleate + H2O (R03968, EC 4.2.1.33). Catalysed by 3-isopropylmalate/(R)-2-methylmalate dehydratase large subunit: leuC (bll0416), leuC (blr0488); 3-isopropylmalate/(R)-2-methylmalate dehydratase small subunit: leuD (bll0415), leuD (blr0495). Then: (2R,3S)-3-Isopropylmalate <=> 2-Isopropylmaleate + H2O (R04001, EC 4.2.1.33). Catalysed by 3-isopropylmalate/(R)-2-methylmalate dehydratase large subunit: leuC; 3-isopropylmalate/(R)-2-methylmalate dehydratase small subunit: leuD.
3) (2R,3S)-3-Isopropylmalate => 4-Methyl-2-oxopentanoate. (2R,3S)-3-Isopropylmalate + NAD+ <=> (2S)-2-Isopropyl-3-oxosuccinate + NADH + H+ (R04426, EC 1.1.1.85). Catalysed by 3-isopropylmalate dehydrogenase: leuB (bll0414), leuB (bll0504), blr2741, blr2781, leuB (bll6321). Then: 4-Methyl-2-oxopentanoate + CO2 <=> (2S)-2-Isopropyl-3-oxosuccinate (R01652). Non-enzymatic.

Isoleucine biosynthesis, pyruvate => 2-oxobutanoate (module M00535, partly present)
1) Pyruvate => (R)-2-Methylmalate. Reaction R07399. No gene is listed for this step.
2) (R)-2-Methylmalate => 2-Methylmaleate. (R)-2-Methylmalate <=> 2-Methylmaleate + H2O (R03896, EC 4.2.1.35). Catalysed by 3-isopropylmalate/(R)-2-methylmalate dehydratase large subunit: leuC; 3-isopropylmalate/(R)-2-methylmalate dehydratase small subunit: leuD.
3) 2-Methylmaleate => D-erythro-3-Methylmalate. 2-Methylmaleate + H2O <=> D-erythro-3-Methylmalate (R03898, EC 4.2.1.35). Catalysed by 3-isopropylmalate/(R)-2-methylmalate dehydratase large subunit: leuC; 3-isopropylmalate/(R)-2-methylmalate dehydratase small subunit: leuD.
4) D-erythro-3-Methylmalate => 2-Oxobutanoate. 2-Oxobutanoate + CO2 + NADH + H+ <=> D-erythro-3-Methylmalate + NAD+ (R00994, EC 1.1.1.85). Catalysed by 3-isopropylmalate dehydrogenase: leuB, blr2741, blr2781.

Further reactions
  L-Threonine => 2-Oxobutanoate. L-Threonine <=> 2-Oxobutanoate + Ammonia (R00996, EC 4.3.1.19). Catalysed by threonine dehydratase: ilvA (bll5902), bll4731, bll1413, bll6502.
  L-Leucine <=> 4-Methyl-2-oxopentanoate. L-Leucine + 2-Oxoglutarate <=> 4-Methyl-2-oxopentanoate + L-Glutamate (R01090, EC 2.6.1.42). Catalysed by branched-chain amino acid aminotransferase: bll7459, ilvE.

Modules complete in this genome
  Valine/isoleucine biosynthesis, pyruvate => valine / 2-oxobutanoate => isoleucine (M00019)
  Isoleucine biosynthesis, threonine => 2-oxobutanoate => isoleucine (M00570)
  Leucine biosynthesis, 2-oxoisovalerate => 2-oxoisocaproate (M00432)
